# Cell cycle > organelle machineries > DNA replication > DNA gyrase complex > subunit A

Organism: Chondrus crispus
Source: MapMan bin assignment (Mercator4 X4, Ensembl Plants 39)

Genes assigned to this bin (1):
- CHC_T00007354001 (hypothetical protein)

Identifier: 13.5.1.3.1
Parent bin: Cell cycle > organelle machineries > DNA replication > DNA gyrase complex
